EMBL GEMs Corynebacterium vitaeruminis DSM 20294: Cell Envelope Biosynthesis
Organism: Corynebacterium vitaeruminis DSM 20294
57 reactions and 32 genes.
The model file names no subsystems; reactions are grouped by the subsystem or pathway that their identifiers have in BiGG, VMH, KEGG or MetaCyc, so a group may be only a fragment of its pathway.

- Acyl carrier protein + ATP + Dodecanoate (n-C12:0) -> AMP + Dodecanoyl-ACP (n-C12:0ACP) + Diphosphate in the cytosol. Acyl-[acyl-carrier-protein] synthetase  (n-C12:0) (EC 6.2.1.), no gene assigned.
- 2 D-Alanine + ATP <-> ADP + D-Alanyl-D-alanine + H+ + Phosphate in the cytosol. D-alanine-D-alanine ligase (reversible) (EC 6.3.2.4), encoded by WP_025252673.1.
- D-Alanyl-D-alanine + ATP + UDP-N-acetylmuramoyl-L-alanyl-D-gamma-glutamyl-meso-2,6-diaminopimelate -> ADP + H+ + Phosphate + UDP-N-acetylmuramoyl-L-alanyl-D-glutamyl-meso-2,6-diaminopimeloyl-D-alanyl-D-alanine in the cytosol. UDP-N-acetylmuramoyl-L-alanyl-D-glutamyl-meso-2,6-diaminopimeloyl-D-alanyl-D-alanine synthetase (EC 6.3.2.10), encoded by WP_025253196.1.
- Undecaprenyl phosphate + UDP-N-acetylmuramoyl-L-alanyl-D-glutamyl-meso-2,6-diaminopimeloyl-D-alanyl-D-alanine -> Undecaprenyl-diphospho-N-acetylmuramoyl-L-alanyl-D-glutamyl-meso-2,6-diaminopimeloyl-D-alanyl-D-alanine + UMP in the cytosol. Phospho-N-acetylmuramoyl-pentapeptide-transferase (meso-2,6-diaminopimelate) (EC 2.7.8.13), encoded by WP_025253195.1.
- UDP-N-acetyl-D-glucosamine + Undecaprenyl-diphospho-N-acetylmuramoyl-L-alanyl-D-glutamyl-meso-2,6-diaminopimeloyl-D-alanyl-D-alanine -> H+ + Undecaprenyl-diphospho-N-acetylmuramoyl-(N-acetylglucosamine)-L-ala-D-glu-meso-2,6-diaminopimeloyl-D-ala-D-ala + UDP in the cytosol. UDP-N-acetylglucosamine-N-acetylmuramyl-(pentapeptide)pyrophosphoryl-undecaprenol N-acetylglucosamine transferase (EC 2.4.1.227), encoded by WP_051483483.1.
- Ethanolamine -> Acetaldehyde + Ammonium in the cytosol. Ethanolamine ammonia-lyase (EC 4.3.1.7), encoded by WP_038595181.1 and WP_081751614.1.
- ATP [cytosol] + CoA [cytosol] + Decanoate (n-C10:0) [periplasm] + H+ [periplasm] -> AMP [cytosol] + Decanoyl-CoA (n-C10:0CoA) [cytosol] + H+ [cytosol] + Diphosphate [cytosol]. Fatty-acid-CoA ligase (decanoate transport via vectoral Co-A coupling), encoded by WP_025252328.1 or WP_025252577.1 or WP_025253111.1.
- Decanoyl-CoA (n-C10:0CoA) + H2O -> CoA + Decanoate (n-C10:0) + H+ in the cytosol. Fatty-acid-CoA thioesterase (decanoate) (EC 3.1.2.2), no gene assigned.
- ATP [cytosol] + CoA [cytosol] + Dodecanoate (n-C12:0) [periplasm] + H+ [periplasm] -> AMP [cytosol] + Dodecanoyl-CoA (n-C12:0CoA) [cytosol] + H+ [cytosol] + Diphosphate [cytosol]. Fatty-acid-CoA ligase (dodecanoate transport via vectoral Co-A coupling), encoded by WP_025252328.1 or WP_025252577.1 or WP_025253111.1.
- ATP [cytosol] + CoA [cytosol] + H+ [periplasm] + Tetradecanoate (n-C14:0) [periplasm] -> AMP [cytosol] + H+ [cytosol] + Diphosphate [cytosol] + Tetradecanoyl-CoA (n-C14:0CoA) [cytosol]. Fatty-acid-CoA ligase (tetradecanoate transport via vectoral Co-A coupling), encoded by WP_025252328.1 or WP_025252577.1 or WP_025253111.1.
- H2O + Tetradecanoyl-CoA (n-C14:0CoA) -> CoA + H+ + Tetradecanoate (n-C14:0) in the cytosol. Fatty-acid-CoA thioesterase (tetradecanoate) (EC 3.1.2.2), encoded by WP_025253546.1.
- ATP [cytosol] + CoA [cytosol] + H+ [periplasm] + Tetradecenoate (n-C14:1) [periplasm] -> AMP [cytosol] + H+ [cytosol] + Diphosphate [cytosol] + Tetradecenoyl-CoA (n-C14:1CoA) [cytosol]. Fatty-acid-CoA ligase (tetradecenoate transport via vectoral Co-A coupling), encoded by WP_025252328.1 or WP_025252577.1 or WP_025253111.1.
- H2O + Tetradecenoyl-CoA (n-C14:1CoA) -> CoA + H+ + Tetradecenoate (n-C14:1) in the cytosol. Fatty-acid-CoA thioesterase (tetradecenoate), no gene assigned.
- ATP [cytosol] + CoA [cytosol] + H+ [periplasm] + Hexadecanoate (n-C16:0) [periplasm] -> AMP [cytosol] + H+ [cytosol] + Palmitoyl-CoA (n-C16:0CoA) [cytosol] + Diphosphate [cytosol]. Fatty-acid-CoA ligase (hexadecanoate transport via vectoral Co-A coupling), encoded by WP_025252328.1 or WP_025252577.1 or WP_025253111.1.
- H2O + Palmitoyl-CoA (n-C16:0CoA) -> CoA + H+ + Hexadecanoate (n-C16:0) in the cytosol. Fatty-acid-CoA thioesterase (hexadecanoate) (EC 3.1.2.22), encoded by WP_025253546.1.
- Acyl carrier protein + ATP + Hexadecanoate (n-C16:0) -> AMP + Palmitoyl-ACP (n-C16:0ACP) + Diphosphate in the cytosol. Acyl-[acyl-carrier-protein] synthetase  (n-C16:0) (EC 6.2.1.20), no gene assigned.
- ATP [cytosol] + CoA [cytosol] + H+ [periplasm] + Hexadecenoate (n-C16:1) [periplasm] -> AMP [cytosol] + H+ [cytosol] + Hexadecenoyl-CoA (n-C16:1CoA) [cytosol] + Diphosphate [cytosol]. Fatty-acid-CoA ligase (hexadecenoate transport via vectoral Co-A coupling), encoded by WP_025252328.1 or WP_025252577.1 or WP_025253111.1.
- H2O + Hexadecenoyl-CoA (n-C16:1CoA) -> CoA + H+ + Hexadecenoate (n-C16:1) in the cytosol. Fatty-acid-CoA thioesterase (hexadecenoate), encoded by WP_025253546.1.
- ATP [cytosol] + CoA [cytosol] + H+ [periplasm] + Octadecanoate (n-C18:0) [periplasm] -> AMP [cytosol] + H+ [cytosol] + Diphosphate [cytosol] + Stearoyl-CoA (n-C18:0CoA) [cytosol]. Fatty-acid-CoA ligase (octadecanoate transport via vectoral Co-A coupling), encoded by WP_025252328.1 or WP_025252577.1 or WP_025253111.1.
- ATP [cytosol] + CoA [cytosol] + H+ [periplasm] + Octadecenoate (n-C18:1) [periplasm] -> AMP [cytosol] + H+ [cytosol] + Octadecenoyl-CoA (n-C18:1CoA) [cytosol] + Diphosphate [cytosol]. Fatty-acid-CoA ligase (octadecenoate transport via vectoral Co-A coupling), encoded by WP_025252328.1 or WP_025252577.1 or WP_025253111.1.
- ATP [cytosol] + CoA [cytosol] + H+ [periplasm] + Hexanoate (n-C6:0) [periplasm] -> AMP [cytosol] + H+ [cytosol] + Hexanoyl-CoA (n-C6:0CoA) [cytosol] + Diphosphate [cytosol]. Fatty-acid-CoA ligase (hexanoate transport via vectoral Co-A coupling), encoded by WP_025252328.1 or WP_025252577.1 or WP_025253111.1.
- H2O + Hexanoyl-CoA (n-C6:0CoA) -> CoA + H+ + Hexanoate (n-C6:0) in the cytosol. Fatty-acid-CoA thioesterase (hexanoate), no gene assigned.
- ATP [cytosol] + CoA [cytosol] + H+ [periplasm] + Octanoate (n-C8:0) [periplasm] -> AMP [cytosol] + H+ [cytosol] + Octanoyl-CoA (n-C8:0CoA) [cytosol] + Diphosphate [cytosol]. Fatty-acid-CoA ligase (octanoate transport via vectoral Co-A coupling), encoded by WP_025252328.1 or WP_025252577.1 or WP_025253111.1.
- Acetyl-CoA + D-Glucosamine 1-phosphate -> N-Acetyl-D-glucosamine 1-phosphate + CoA + H+ in the cytosol. Glucosamine-1-phosphate N-acetyltransferase (EC 2.3.1.157), encoded by WP_025252405.1.
- N-Acetyl-D-glucosamine 1-phosphate + H+ + UTP -> Diphosphate + UDP-N-acetyl-D-glucosamine in the cytosol. UDP-N-acetylglucosamine diphosphorylase (EC 2.7.7.23), encoded by WP_025252405.1.
- Phosphoenolpyruvate + UDP-N-acetyl-D-glucosamine -> Phosphate + UDP-N-acetyl-3-O-(1-carboxyvinyl)-D-glucosamine in the cytosol. UDP-N-acetylglucosamine 1-carboxyvinyltransferase (EC 2.5.1.7), encoded by WP_025253510.1.
- H+ + NADPH + UDP-N-acetyl-3-O-(1-carboxyvinyl)-D-glucosamine -> NADP+ + UDP-N-acetylmuramate in the cytosol. UDP-N-acetylenolpyruvoylglucosamine reductase (EC 1.3.1.98), encoded by WP_025251816.1.
- L-Alanine + ATP + UDP-N-acetylmuramate -> ADP + H+ + Phosphate + UDP-N-acetylmuramoyl-L-alanine in the cytosol. UDP-N-acetylmuramoyl-L-alanine synthetase (EC 6.3.2.8), encoded by WP_025253191.1.
- ATP + D-Glutamate + UDP-N-acetylmuramoyl-L-alanine -> ADP + H+ + Phosphate + UDP-N-acetylmuramoyl-L-alanyl-D-glutamate in the cytosol. UDP-N-acetylmuramoyl-L-alanyl-D-glutamate synthetase (EC 6.3.2.9), encoded by WP_025253194.1.
- Meso-2,6-Diaminoheptanedioate + ATP + UDP-N-acetylmuramoyl-L-alanyl-D-glutamate -> ADP + H+ + Phosphate + UDP-N-acetylmuramoyl-L-alanyl-D-gamma-glutamyl-meso-2,6-diaminopimelate in the cytosol. UDP-N-acetylmuramoyl-L-alanyl-D-glutamyl-meso-2,6-diaminopimelate synthetase (EC 6.3.2.13), encoded by WP_025251739.1 or WP_051483485.1.
- CTP + D-Glucose 1-phosphate + H+ <-> Diphosphate + CDP-glucose in the cytosol. Alpha-D-glucose cytidylyltransferase (EC 2.7.7.33), no gene assigned.
- CDP-glucose -> H2O + CDP-4-dehydro-6-deoxy-D-glucose in the cytosol. CDP glucose 4 6 dehydratase (EC 4.2.1.45), no gene assigned.
- H+ + NADH + CDP-4-dehydro-6-deoxy-D-glucose -> H2O + NAD+ + CDP-4-dehydro-3-6-dideoxy-D-glucose in the cytosol. CDP 4 dehydro 6 deoxyglucose reductase, no gene assigned.
- H+ + NADH + CDP-4-dehydro-3-6-dideoxy-D-glucose -> NAD+ + CDP-abequose in the cytosol. CDP abequose synthase, no gene assigned.
- CDP-abequose + Undecaprenyl diphosphate galactose-rhamnose-mannose -> CDP + H+ + Undecaprenyl diphosphate galactose-rhamnose-mannose-abequose in the cytosol. Abequosyl transferase, no gene assigned.
- Acetyl-CoA + Undecaprenyl diphosphate galactose-rhamnose-mannose-abequose -> CoA + Undecaprenyl diphosphate galactose-rhamnose-mannose-abequose-acetyl in the cytosol. O-antigen Acetyl-Transferase, no gene assigned.
- DTTP + D-Glucose 1-phosphate + H+ -> DTDPglucose + Diphosphate in the cytosol. Glucose-1-phosphate thymidylyltransferase (EC 2.7.7.24), encoded by WP_025251797.1.
- DTDPglucose -> DTDP-4-dehydro-6-deoxy-D-glucose + H2O in the cytosol. DTDPglucose 4,6-dehydratase (EC 4.2.1.46), encoded by WP_025251628.1 or WP_025251799.1.
- DTDP-4-dehydro-6-deoxy-D-glucose -> DTDP-4-dehydro-6-deoxy-L-mannose in the cytosol. DTDP-4-dehydrorhamnose 3,5-epimerase (EC 5.1.3.13), no gene assigned.
- DTDP-4-dehydro-6-deoxy-L-mannose + H+ + NADPH -> DTDP-L-rhamnose + NADP+ in the cytosol. DTDP-4-dehydrorhamnose reductase (EC 1.1.1.133), encoded by WP_025251798.1.
- DTDP-L-rhamnose + Undecaprenyl diphosphate galactose -> DTDP + H+ + Undecaprenyl diphosphate galactose-rhamnose in the cytosol. Rhamnosyl transferase, no gene assigned.
- GDP-D-mannose + Undecaprenyl diphosphate galactose-rhamnose -> GDP + H+ + Undecaprenyl diphosphate galactose-rhamnose-mannose in the cytosol. Mannosyl transferase, no gene assigned.
- D-Glucose 1-phosphate + H+ + UTP -> Diphosphate + UDPglucose in the cytosol. UTP-glucose-1-phosphate uridylyltransferase (irreversible) (EC 2.7.7.9), encoded by WP_025252347.1.
- H2O + 2 NAD+ + UDPglucose -> 3 H+ + 2 NADH + UDP-D-glucuronate in the cytosol. UDPglucose 6-dehydrogenase (EC 1.1.1.22), encoded by WP_081751588.1.
- D-Fructose 6-phosphate + L-Glutamine -> D-Glucosamine 6-phosphate + L-Glutamate in the cytosol. Glutamine-fructose-6-phosphate transaminase (EC 2.6.1.16), encoded by WP_025253282.1.
- D-Glucosamine 1-phosphate <-> D-Glucosamine 6-phosphate in the cytosol. Phosphoglucosamine mutase (EC 5.4.2.10), no gene assigned.
- D-Glutamate <-> L-Glutamate in the cytosol. Glutamate racemase (EC 5.1.1.3), encoded by WP_038595477.1.
- H2O + 1D-myo-Inositol 1-phosphate -> Myo-Inositol + Phosphate in the cytosol. Myo-inositol 1-phosphatase (EC 3.1.3.25), encoded by WP_025252983.1 or WP_025253148.1 or WP_081751486.1.
- 2 Undecaprenyl-diphospho-N-acetylmuramoyl-(N-acetylglucosamine)-L-ala-D-glu-meso-2,6-diaminopimeloyl-D-ala-D-ala -> 2 H+ + Two linked disacharide pentapeptide murein units (uncrosslinked, middle of chain) + 2 Undecaprenyl diphosphate in the extracellular space. Murein polymerizing transglycosylase, encoded by WP_025253863.1.
- Two linked disacharide pentapeptide murein units (uncrosslinked, middle of chain) -> D-Alanine + Two disacharide linked murein units, pentapeptide crosslinked tetrapeptide (A2pm->D-ala) (middle of chain) in the extracellular space. Murein crosslinking transpeptidase 1A:(A2pm->D-ala) (periplasm), encoded by WP_025253863.1.
- Two linked disacharide pentapeptide murein units (uncrosslinked, middle of chain) -> D-Alanyl-D-alanine + Two disacharide linked murein units, pentapeptide corsslinked tripeptide (A2pm->A2pm) (middle of chain) in the extracellular space. Murein crosslinking transpeptidase 1B:(A2pm->A2pm) (periplasm), encoded by WP_025253863.1.
- Two linked disacharide pentapeptide murein units (uncrosslinked, middle of chain) + Undecaprenyl-diphospho-N-acetylmuramoyl-(N-acetylglucosamine)-L-ala-D-glu-meso-2,6-diaminopimeloyl-D-ala-D-ala -> H+ + Three linked disacharide pentapeptide murein units (uncrosslinked, middle of chain) + Undecaprenyl diphosphate in the extracellular space. Murein polymerizing transglycosylase 2 (three linked units), encoded by WP_025253863.1.
- Three linked disacharide pentapeptide murein units (uncrosslinked, middle of chain) -> 2 D-Alanine + Three disacharide linked murein units (pentapeptide crosslinked tetrapeptide (A2pm->D-ala) tetrapeptide corsslinked tetrapeptide (A2pm->D-ala)) (middle of chain) in the extracellular space. Murein crosslinking transpeptidase 1A:(A2pm->D-ala) (periplasm), encoded by WP_025253863.1.
- H2O + Undecaprenyl diphosphate -> H+ + Phosphate + Undecaprenyl phosphate in the cytosol. Undecaprenyl-diphosphatase, encoded by WP_025253782.1 or WP_081751528.1.
- 2 H+ + Undecaprenyl phosphate + UDPgalactose -> UMP + Undecaprenyl diphosphate galactose in the cytosol. Undecaprenol-phosphate galactosephosphotransferase, no gene assigned.
- GDP-D-mannose + H2O -> GMP + 2 H+ + D-Mannose 1-phosphate in the cytosol. GDP-mannose phyrophosphatase (EC 3.6.1.21), no gene assigned.
- GDP + H+ + D-Mannose 1-phosphate -> GDP-D-mannose + Phosphate in the cytosol. Mannose-1-phosphate guanylyltransferase (GDP) (EC 2.7.7.22), encoded by WP_025252049.1.

Genes: WP_025252673.1, WP_038595181.1, WP_081751614.1, WP_025253546.1, WP_025252328.1, WP_025252577.1, WP_025253111.1, WP_025252405.1, WP_025251797.1, WP_025252347.1, WP_025253282.1, WP_038595477.1, WP_025252049.1, WP_025253863.1, WP_025252983.1, WP_025253148.1, WP_081751486.1, WP_025253195.1, WP_025251798.1, WP_025251628.1, WP_025251799.1, WP_025251739.1, WP_051483485.1, WP_025253510.1, WP_051483483.1, WP_025253194.1, WP_025253191.1, WP_025251816.1, WP_025253782.1, WP_081751528.1, WP_081751588.1, WP_025253196.1